Organism: Levilactobacillus acidifarinae DSM 19394 = JCM 15949. Proteins placed by automatic annotation (unreviewed entries).

Sub-pathway: ppGpp from GTP
Step 1 of 2: GTP diphosphokinase (EC 2.7.6.5). Genes: FD25_GL000663 (A0A0R1LMB6)
  GTP + ATP = guanosine 3'-diphosphate 5'-triphosphate + AMP [RHEA:22088]

Not placed at a step:
Other members. Genes: FD25_GL002704 (A0A0R1LJV0), FD25_GL000832 (A0A0R1LTR4)

Pathway: ppGpp biosynthesis (purine metabolism) in Levilactobacillus acidifarinae DSM 19394 = JCM 15949.
